A KEGG organism pathway
Organism: Pedobacter steynii (Prokaryotes > Bacteria > Bacteroidota > Pedobacter)
Derived from the reference map by orthology, which does not show that the pathway is active here.

Reaction sequence 1 (genes listed for only part of it):
Step 1: UDP-N-acetyl-alpha-D-glucosamine => UDP-3-O-(3-hydroxytetradecanoyl)-N-acetylglucosamine. (3R)-3-Hydroxytetradecanoyl-[acyl-carrier protein] + UDP-N-acetyl-alpha-D-glucosamine <=> Acyl-carrier protein + UDP-3-O-(3-hydroxytetradecanoyl)-N-acetylglucosamine (R04567, EC 2.3.1.129). Catalysed by UDP-N-acetylglucosamine acyltransferase: BFS30_05345.
Step 2: UDP-3-O-(3-hydroxytetradecanoyl)-N-acetylglucosamine => UDP-3-O-(3-hydroxytetradecanoyl)-D-glucosamine. UDP-3-O-(3-hydroxytetradecanoyl)-N-acetylglucosamine + H2O <=> UDP-3-O-(3-hydroxytetradecanoyl)-D-glucosamine + Acetate (R04587, EC 3.5.1.108). Catalysed by UDP-3-O-[3-hydroxymyristoyl] N-acetylglucosamine deacetylase / 3-hydroxyacyl-[acyl-carrier-protein] dehydratase: BFS30_05340.
Step 3: UDP-3-O-(3-hydroxytetradecanoyl)-D-glucosamine => UDP-2,3-bis(3-hydroxytetradecanoyl)glucosamine. UDP-3-O-(3-hydroxytetradecanoyl)-D-glucosamine + (3R)-3-Hydroxytetradecanoyl-[acyl-carrier protein] <=> UDP-2,3-bis(3-hydroxytetradecanoyl)glucosamine + Acyl-carrier protein (R04550, EC 2.3.1.191). Catalysed by UDP-3-O-[3-hydroxymyristoyl] glucosamine N-acyltransferase: BFS30_05335.
Step 4: UDP-2,3-bis(3-hydroxytetradecanoyl)glucosamine => Lipid X. UDP-2,3-bis(3-hydroxytetradecanoyl)glucosamine + H2O <=> UMP + Lipid X (R04549, EC 3.6.1.54). Catalysed by UDP-2,3-diacylglucosamine hydrolase: BFS30_06220.
Step 5: UDP-2,3-bis(3-hydroxytetradecanoyl)glucosamine + Lipid X => Lipid A disaccharide. UDP-2,3-bis(3-hydroxytetradecanoyl)glucosamine + Lipid X <=> UDP + Lipid A disaccharide (R04606, EC 2.4.1.182). Catalysed by lipid-A-disaccharide synthase: BFS30_08685.
Step 6: Lipid A disaccharide => 2,3,2'3'-Tetrakis(3-hydroxytetradecanoyl)-D-glucosaminyl-1,6-beta-D-glucosamine 1,4'-bisphosphate. ATP + Lipid A disaccharide <=> ADP + 2,3,2'3'-Tetrakis(3-hydroxytetradecanoyl)-D-glucosaminyl-1,6-beta-D-glucosamine 1,4'-bisphosphate (R04657, EC 2.7.1.130). Catalysed by tetraacyldisaccharide 4'-kinase: BFS30_12830.
Step 7: 2,3,2'3'-Tetrakis(3-hydroxytetradecanoyl)-D-glucosaminyl-1,6-beta-D-glucosamine 1,4'-bisphosphate => 3-Deoxy-D-manno-octulosonyl-lipid IV(A). 2,3,2'3'-Tetrakis(3-hydroxytetradecanoyl)-D-glucosaminyl-1,6-beta-D-glucosamine 1,4'-bisphosphate + CMP-3-deoxy-D-manno-octulosonate <=> 3-Deoxy-D-manno-octulosonyl-lipid IV(A) + CMP (R04658, EC 2.4.99.12). Catalysed by 3-deoxy-D-manno-octulosonic-acid transferase: BFS30_08220.
Step 8: 3-Deoxy-D-manno-octulosonyl-lipid IV(A) => KDO2-lipid IVA. 3-Deoxy-D-manno-octulosonyl-lipid IV(A) + CMP-3-deoxy-D-manno-octulosonate <=> KDO2-lipid IVA + CMP (R05074, EC 2.4.99.13). Catalysed by 3-deoxy-D-manno-octulosonic-acid transferase: BFS30_08220.
Step 9: KDO2-lipid IVA => Lauroyl-KDO2-lipid IV(A). Dodecanoyl-[acyl-carrier protein] + KDO2-lipid IVA <=> Lauroyl-KDO2-lipid IV(A) + Acyl-carrier protein (R05146, EC 2.3.1.241). Catalysed by Kdo2-lipid IVA lauroyltransferase/acyltransferase: BFS30_03040, BFS30_21240, BFS30_23715.
Step 10: Lauroyl-KDO2-lipid IV(A) => KDO2-lipid A. Reaction R05075. No gene is listed for this step.

Further reactions:
4'-Dephosphorylated 1-PEtN-KDO-lipid A => H. pylori KDO-lipid A. 4'-Dephosphorylated 1-PEtN-KDO-lipid A + H2O <=> H. pylori KDO-lipid A + (R)-3-(Tetradecanoyloxy)hexadecanoic acid (R12204, EC 3.1.1.-). Catalysed by lipid A 3-O-deacylase: BFS30_04275.
KDO2-lipid A => 3'-O-Deacylated KDO2-lipid A. KDO2-lipid A + H2O <=> 3'-O-Deacylated KDO2-lipid A + (R)-3-(Tetradecanoyloxy)tetradecanoic acid (R12196, EC 3.1.1.-). Catalysed by lipid A 3-O-deacylase: BFS30_04275.
D-Arabinose 5-phosphate => 3-Deoxy-D-manno-octulosonate 8-phosphate. 3-Deoxy-D-manno-octulosonate 8-phosphate + Orthophosphate <=> Phosphoenolpyruvate + D-Arabinose 5-phosphate + H2O (R03254, EC 2.5.1.55). Catalysed by 2-dehydro-3-deoxyphosphooctonate aldolase (KDO 8-P synthase): BFS30_25890.
3-Deoxy-D-manno-octulosonate 8-phosphate => 3-Deoxy-D-manno-octulosonate. 3-Deoxy-D-manno-octulosonate 8-phosphate + H2O <=> 3-Deoxy-D-manno-octulosonate + Orthophosphate (R03350, EC 3.1.3.45). Catalysed by 3-deoxy-D-manno-octulosonate 8-phosphate phosphatase (KDO 8-P phosphatase): BFS30_14765.
3-Deoxy-D-manno-octulosonate => CMP-3-deoxy-D-manno-octulosonate. CTP + 3-Deoxy-D-manno-octulosonate <=> Diphosphate + CMP-3-deoxy-D-manno-octulosonate (R03351, EC 2.7.7.38). Catalysed by 3-deoxy-manno-octulosonate cytidylyltransferase (CMP-KDO synthetase): BFS30_18395.
D-glycero-beta-D-manno-Heptose 1,7-bisphosphate => D-glycero-beta-D-manno-Heptose 1-phosphate. D-glycero-beta-D-manno-Heptose 1,7-bisphosphate + H2O <=> D-glycero-beta-D-manno-Heptose 1-phosphate + Orthophosphate (R05647, EC 3.1.3.82). Catalysed by D-glycero-D-manno-heptose 1,7-bisphosphate phosphatase: BFS30_23900.
D-glycero-alpha-D-manno-Heptose 1,7-bisphosphate => D-glycero-alpha-D-manno-Heptose 1-phosphate. D-glycero-alpha-D-manno-Heptose 1,7-bisphosphate + H2O <=> D-glycero-alpha-D-manno-Heptose 1-phosphate + Orthophosphate (R09771, EC 3.1.3.83). Catalysed by D-glycero-D-manno-heptose 1,7-bisphosphate phosphatase: BFS30_23900.
Octadecanoyl-[acyl-carrier protein] + H. pylori KDO2-lipid IVA <=> Stearoyl-KDO2-lipid IVA + Acyl-carrier protein (R12193, EC 2.3.1.-). Catalysed by Kdo2-lipid IVA lauroyltransferase/acyltransferase: BFS30_03040, BFS30_21240, BFS30_23715.
D-Arabinose 5-phosphate <=> D-Ribulose 5-phosphate (R01530, EC 5.3.1.13). Catalysed by arabinose-5-phosphate isomerase: BFS30_25900.
3-Deoxy-D-manno-octulosonyl-lipid IV(A) + CMP-3-deoxy-D-manno-octulosonate <=> Di[3-deoxy-D-manno-octulosonyl]-lipid IV(A) + CMP (R06285, EC 2.4.99.13). Catalysed by 3-deoxy-D-manno-octulosonic-acid transferase: BFS30_08220.

The pathway described above: Lipopolysaccharide biosynthesis - Pedobacter steynii
KEGG pathway psty00540
Class: Metabolism > Glycan biosynthesis and metabolism

Lipopolysaccharide (LPS) is the major component of the outer membrane of Gram-negative bacteria consisting of three domains: a hydrophobic anchor called lipid A, a non-repeating core oligosaccharide (OS) and a repetitive glycan polymer called O-antigen or O-polysaccharide (O-PS). The enzymes for the biosynthesis of lipid A are well conserved among Gram-negative bacterial species. The core OS connecting lipid A with O-antigen is divided into inner and outer parts. Five core types, K-12 and R1-R4, are identified in Escherichia coli, with the common inner part composed of Kdo (ketodeoxyoctulosonic acid) and Hep (heptose) residues and the outer part made of various sugar residues. O-antigen is the most variable part used for serotyping of pathogenic Escherichia coli, where about 170 types are known. All three domains are involved in toxicity, pathogenicity, antimicrobial resistance and other activities.
